EMBL GEMs Pantoea ananatis LMG 20103: Transport, Outer Membrane
Organism: Pantoea ananatis LMG 20103
42 reactions and 23 genes.
The model file names no subsystems; reactions are grouped by the subsystem or pathway that their identifiers have in BiGG, VMH, KEGG or MetaCyc, so a group may be only a fragment of its pathway.

1. 1,4-alpha-D-glucan transport via diffusion (extracellular to periplasm) irreversible (14GLUCANtexi), EC 2.4.1.161
   1,4-alpha-D-glucan [extracellular space] => 1,4-alpha-D-glucan [periplasm]
   Genes: WP_013025790.1

2. 3OXOADPt LPAREN ex RPAREN (3OXOADPt_ex)
   3-Oxoadipate [extracellular space] <=> 3-Oxoadipate [periplasm]

3. 4-Hydroxybenzoate transport (extracellular) (4HBZtex)
   4-Hydroxybenzoate [extracellular space] <=> 4-Hydroxybenzoate [periplasm]
   Genes: WP_041457429.1

4. N-acetylneuraminate transport via diffusion (extracellular to periplasm) (ACNAMtex)
   N-Acetylneuraminate [extracellular space] <=> N-Acetylneuraminate [periplasm]
   Genes: WP_013025257.1 or WP_013026481.1 or WP_013026835.1

5. Adenosine transport via diffusion (extracellular to periplasm) (ADNtex)
   Adenosine [extracellular space] <=> Adenosine [periplasm]
   Genes: WP_014595086.1

6. Arsenate transporter (extracellular to periplasm) (ASO4tex)
   Arsenate [extracellular space] <=> Arsenate [periplasm]
   Genes: WP_041457429.1

7. Butanol transport via diffusion (extracellular to periplasm) (BTOHtex)
   Butanol [extracellular space] <=> Butanol [periplasm]
   Genes: WP_041457429.1

8. Benzoate transport via diffusion (extracellular to periplasm) (BZtex)
   Benzoate [extracellular space] <=> Benzoate [periplasm]
   Genes: WP_041457429.1

9. Chloramphenicol transport via TolC system (CMtpp)
   Chloramphenicol [periplasm] + H+ [periplasm] => H+ [cytosol] + Chloramphenicol [extracellular space]
   Genes: (WP_013024911.1 and WP_013024912.1 and WP_041457811.1) or (WP_013024912.1 and WP_013025413.1 and WP_041457811.1) or (WP_013024912.1 and WP_041457746.1 and WP_041457811.1)

10. Deoxyadenosine transport via diffusion (extracellular to periplasm) (DADNtex)
   Deoxyadenosine [extracellular space] <=> Deoxyadenosine [periplasm]
   Genes: WP_014595086.1

11. Deoxycytidine transport via diffusion (extracellular to periplasm) (DCYTtex)
   Deoxycytidine [extracellular space] <=> Deoxycytidine [periplasm]
   Genes: WP_014595086.1

12. Fatty acid (dodecanoate) transport via facilitated irreversible diffusion (extracellular to periplasm) (DDCAtexi)
   Dodecanoate (n-C12:0) [extracellular space] => Dodecanoate (n-C12:0) [periplasm]
   Genes: WP_022623447.1

13. Doxorubicin transport via TolC system (DOXRBCNtpp)
   Doxorubicin [periplasm] + H+ [periplasm] => H+ [cytosol] + Doxorubicin [extracellular space]
   Genes: (WP_013024911.1 and WP_013024912.1 and WP_041457811.1) or (WP_013024912.1 and WP_013025413.1 and WP_041457811.1) or (WP_013024912.1 and WP_041457746.1 and WP_041457811.1)

14. Deoxyuridine transport via diffusion (extracellular to periplasm) (DURItex)
   Deoxyuridine [extracellular space] <=> Deoxyuridine [periplasm]
   Genes: WP_014595086.1

15. Fe-enterobactin transport via ton system (extracellular) (FEENTERtonex)
   Fe-enterobactin [extracellular space] + H+ [periplasm] => H+ [cytosol] + Fe-enterobactin [periplasm]
   Genes: WP_013025954.1 and WP_013026817.1 and WP_013027206.1 and WP_013027207.1

16. Fusidic acid transport via TolC system (FUSAtpp)
   Fusidic acid [periplasm] + H+ [periplasm] => H+ [cytosol] + Fusidic acid [extracellular space]
   Genes: (WP_013024911.1 and WP_013024912.1 and WP_041457811.1) or (WP_013024912.1 and WP_013025413.1 and WP_041457811.1) or (WP_013024912.1 and WP_041457746.1 and WP_041457811.1)

17. Guanine transport via diffusion (extracellular to periplasm) (GUAtex)
   Guanine [extracellular space] <=> Guanine [periplasm]
   Genes: WP_014595086.1 or WP_041457429.1

18. Hexadecanoate transport via facilitated irreversible diffusion (extracellular to periplasm) (HDCAtexi)
   Hexadecanoate (n-C16:0) [extracellular space] => Hexadecanoate (n-C16:0) [periplasm]
   Genes: WP_022623447.1

19. Hexadecenoate transport via facilitated irreversible diffusion (extracellular to periplasm) (HDCEAtexi)
   Hexadecenoate (n-C16:1) [extracellular space] => Hexadecenoate (n-C16:1) [periplasm]
   Genes: WP_022623447.1

20. 4-hydroxyphenylacetate transport via diffusion (extracellular to periplasm) (HPAtex)
   4-Hydroxyphenylacetate [extracellular space] <=> 4-Hydroxyphenylacetate [periplasm]
   Genes: WP_013024783.1 or WP_013024840.1 or WP_013025257.1 or WP_013025310.1 or WP_013025706.1 or WP_013026481.1 or WP_013026835.1

21. Isobutyrate transport via diffusion (extracellular to periplasm) (IBTtex)
   Isobutyrate [extracellular space] <=> Isobutyrate [periplasm]
   Genes: WP_041457429.1

22. Inosine transport via diffusion (extracellular to periplasm) (INStex)
   Inosine [extracellular space] <=> Inosine [periplasm]
   Genes: WP_014595086.1

23. Maltohexaose transport via diffusion (extracellular to periplasm) irreversible (MALTHXtexi)
   Maltohexaose [extracellular space] => Maltohexaose [periplasm]
   Genes: WP_013025790.1

24. MaltopentaoseMaltotriose transport via diffusion (extracellular to periplasm) irreversible (MALTPTtexi)
   Maltopentaose [extracellular space] => Maltopentaose [periplasm]
   Genes: WP_013025790.1

25. MaltoseMaltotriose transport via diffusion (extracellular to periplasm) irreversible (MALTtexi)
   Maltose [extracellular space] => Maltose [periplasm]
   Genes: WP_013025790.1

26. Maltotriose transport via diffusion (extracellular to periplasm) irreversible (MALTTRtexi)
   Maltotriose [extracellular space] => Maltotriose [periplasm]
   Genes: WP_013025790.1

27. MaltotetraoseMaltotriose transport via diffusion (extracellular to periplasm) irreversible (MALTTTRtexi)
   Maltotetraose [extracellular space] => Maltotetraose [periplasm]
   Genes: WP_013025790.1

28. Minocycline transport via TolC system (MINCYCtpp)
   H+ [periplasm] + Minocycline [periplasm] => H+ [cytosol] + Minocycline [extracellular space]
   Genes: (WP_013024911.1 and WP_013024912.1 and WP_041457811.1) or (WP_013024912.1 and WP_013025413.1 and WP_041457811.1) or (WP_013024912.1 and WP_041457746.1 and WP_041457811.1)

29. Nitrogen exchange, diffusion (extra-organism to periplasm) (N2tex)
   Nitrogen [extracellular space] <=> Nitrogen [periplasm]
   Genes: WP_041457429.1

30. Octadecanoate transport via facilitated irreversible diffusion (extracellular to periplasm) (OCDCAtexi)
   Octadecanoate (n-C18:0) [extracellular space] => Octadecanoate (n-C18:0) [periplasm]
   Genes: WP_022623447.1

31. Octadecenoate (n-C18:1) transport via facilitated irreversible diffusion (extracellular to periplasm) (OCDCEAtexi)
   Octadecenoate (n-C18:1) [extracellular space] => Octadecenoate (n-C18:1) [periplasm]
   Genes: WP_022623447.1

32. Oxalate:Formate antiporter (extracellular to periplasm) (OXFOtex)
   Oxalate [extracellular space] <=> Oxalate [periplasm]
   Genes: WP_041457429.1

33. Salmochelin S4 Fe III transport via ton system extracellular (SALCHS4FEtonex)
   H+ [periplasm] + Salmochelin-S4-Fe-III [extracellular space] => H+ [cytosol] + Salmochelin-S4-Fe-III [periplasm]
   Genes: (WP_013023919.1 and WP_013026531.1 and WP_013026817.1 and WP_014332974.1) or (WP_013025954.1 and WP_013026817.1 and WP_013027206.1 and WP_013027207.1)

34. Toluene  outer membrane porin transport (TOLtex)
   Toluene [extracellular space] <=> Toluene [periplasm]
   Genes: WP_041457429.1

35. Tetradecanoate transport via facilitated irreversible diffusion (extracellular to periplasm) (TTDCAtexi)
   Tetradecanoate (n-C14:0) [extracellular space] => Tetradecanoate (n-C14:0) [periplasm]
   Genes: WP_022623447.1

36. Tetradecenoate transport via facilitated irreversible diffusion (extracellular to periplasm) (TTDCEAtexi)
   Tetradecenoate (n-C14:1) [extracellular space] => Tetradecenoate (n-C14:1) [periplasm]
   Genes: WP_022623447.1

37. Tetracycline transport via TolC system (TTRCYCtpp)
   H+ [periplasm] + Tetracycline [periplasm] => H+ [cytosol] + Tetracycline [extracellular space]
   Genes: (WP_013024911.1 and WP_013024912.1 and WP_041457811.1) or (WP_013024912.1 and WP_013025413.1 and WP_041457811.1) or (WP_013024912.1 and WP_041457746.1 and WP_041457811.1)

38. Uridine transport via diffusion (extracellular to periplasm) (URItex)
   Uridine [extracellular space] <=> Uridine [periplasm]
   Genes: WP_014595086.1

39. Novobiocin transport via diffusion (extracellular to periplasm) (NOVBCNtex)
   Novobiocin [extracellular space] <=> Novobiocin [periplasm]
   Genes: none (spontaneous)

40. Novobiocin transport via TolC system (NOVBCNtpp)
   H+ [periplasm] + Novobiocin [periplasm] => H+ [cytosol] + Novobiocin [extracellular space]
   Genes: (WP_013024911.1 and WP_013024912.1 and WP_041457811.1) or (WP_013024912.1 and WP_013025413.1 and WP_041457811.1) or (WP_013024912.1 and WP_041457746.1 and WP_041457811.1)

41. Rifampin transport via diffusion (extracellular to periplasm) (RFAMPtex)
   Rifampin [extracellular space] <=> Rifampin [periplasm]
   Genes: none (spontaneous)

42. Rifampin transport via TolC system (RFAMPtpp)
   H+ [periplasm] + Rifampin [periplasm] => H+ [cytosol] + Rifampin [extracellular space]
   Genes: (WP_013024911.1 and WP_013024912.1 and WP_041457811.1) or (WP_013024912.1 and WP_013025413.1 and WP_041457811.1) or (WP_013024912.1 and WP_041457746.1 and WP_041457811.1)

Genes: WP_013025790.1, WP_041457429.1, WP_013025257.1, WP_013026481.1, WP_013026835.1, WP_014595086.1, WP_013024911.1, WP_013024912.1, WP_041457811.1, WP_013025413.1, WP_041457746.1, WP_022623447.1, WP_013025954.1, WP_013026817.1, WP_013027206.1, WP_013027207.1, WP_013024783.1, WP_013024840.1, WP_013025310.1, WP_013025706.1, WP_013023919.1, WP_013026531.1, WP_014332974.1